MapMan bin: Phytohormone action > auxin > perception and signal transduction > transcriptional repressor (IAA/AUX)
Species: Capsicum annuum
Database: MapMan bin assignment (PLAZA 5.0)
Identifier: 11.2.2.2
Parent bin: Phytohormone action > auxin > perception and signal transduction

Genes assigned to this bin (28):
CAN.G1072.2, CAN.G1143.17, CAN.G1230.5, CAN.G134.91, CAN.G138.3, CAN.G1449.3, CAN.G1449.4, CAN.G165.21, CAN.G170.9, CAN.G1774.7, CAN.G2492.2, CAN.G395.21, CAN.G395.23, CAN.G438.38, CAN.G438.48, CAN.G438.49, CAN.G508.14, CAN.G524.12, CAN.G536.15, CAN.G566.13, CAN.G610.22, CAN.G626.14, CAN.G626.15, CAN.G638.78, CAN.G723.27,
CAN.G771.14, CAN.G789.1, CAN.G950.19
